EMBL GEMs Rhodobacter sphaeroides 2 4 1 2 4 1 ATCC BAA 808: Energy Metabolism
Organism: Rhodobacter sphaeroides 2 4 1 2 4 1 ATCC BAA 808
3 reactions and 1 gene.
The model file names no subsystems; reactions are grouped by the subsystem or pathway that their identifiers have in BiGG, VMH, KEGG or MetaCyc, so a group may be only a fragment of its pathway.

- 4 H+ [cytosol] + 0.5 O2 [cytosol] + 2 Ferrocytochrome C [cytosol] -> H2O [cytosol] + 2 H+ [periplasm] + 2 Ferricytochrome c [cytosol]. Cytochrome-c oxidase (2 protons translocated) periplasm (EC 1.9.3.1), no gene assigned.
- Ferrocytochrome c C42H53FeN8O6S2 + Ferricytochrome c <-> Ferricytochrome b + Ferrocytochrome C in the cytosol. Cytochrome b Cytochrome c electron transfer, encoded by YP_352457.1.
- Menaquinol 8 [cytosol] + 2 Ferricytochrome b [cytosol] -> Menaquinone 8 [cytosol] + 2 H+ [periplasm] + 2 Ferrocytochrome c C42H53FeN8O6S2 [cytosol]. Cytochrome b Menaquinone oxidoreductase, no gene assigned.